Pathway: Citrate cycle (TCA cycle) - Campylobacter avium
KEGG pathway cavi00020
Organism: Campylobacter avium (Prokaryotes > Bacteria > Campylobacterota > Campylobacter)
The steps and any description are KEGG's general ones. This genome's genes are matched to them by orthology.
Class: Metabolism > Carbohydrate metabolism

## Citrate cycle, first carbon oxidation, oxaloacetate => 2-oxoglutarate (module M00010, complete in this genome)
Step 1: Oxaloacetate + Acetyl-CoA <=> Citrate. Citrate + CoA <=> Acetyl-CoA + H2O + Oxaloacetate (R00351, EC 2.3.3.1, 2.3.3.5). Catalysed by citrate synthase: gltA (CAV_1559); 2-methylcitrate synthase: prpC (CAV_0694).
Step 2: Citrate <=> Isocitrate. Citrate <=> cis-Aconitate + H2O (R01325, EC 4.2.1.3). Catalysed by aconitate hydratase 2 / 2-methylisocitrate dehydratase: acnB (CAV_0484). Then: Isocitrate <=> cis-Aconitate + H2O (R01900, EC 4.2.1.3). Catalysed by aconitate hydratase 2 / 2-methylisocitrate dehydratase: acnB. Alternatively: Citrate <=> Isocitrate (R01324, EC 4.2.1.3). Catalysed by aconitate hydratase 2 / 2-methylisocitrate dehydratase: acnB.
Step 3: Isocitrate => 2-Oxoglutarate. Isocitrate + NADP+ <=> Oxalosuccinate + NADPH + H+ (R01899, EC 1.1.1.42). Catalysed by isocitrate dehydrogenase: icd (CAV_1136). Then: Oxalosuccinate <=> 2-Oxoglutarate + CO2 (R00268, EC 1.1.1.42). Catalysed by isocitrate dehydrogenase: icd. Alternatively: Isocitrate + NADP+ <=> 2-Oxoglutarate + CO2 + NADPH + H+ (R00267, EC 1.1.1.42). Catalysed by isocitrate dehydrogenase: icd.

## Citrate cycle (TCA cycle, Krebs cycle) (module M00009, partly present)
Step 1: Acetyl-CoA + Oxaloacetate <=> Citrate. Reaction R00351 (gltA, prpC), as in step 1 of module M00010.
Step 2: Citrate <=> Isocitrate. Reaction R01325 (acnB), as in step 2 of module M00010. Then: Reaction R01900 (acnB), as in step 2 of module M00010. Alternatively: Reaction R01324 (acnB), as in step 2 of module M00010.
Step 3: Isocitrate => 2-Oxoglutarate. Reaction R01899 (icd), as in step 3 of module M00010. Then: Reaction R00268 (icd), as in step 3 of module M00010. Alternatively: Reaction R00267 (icd), as in step 3 of module M00010.
Step 4: 2-Oxoglutarate + Enzyme N6-(lipoyl)lysine => [Dihydrolipoyllysine-residue succinyltransferase] S-succinyldihydrolipoyllysine. Reaction R00621 then R03316 or R01700. No gene is listed for this step.
Step 5: [Dihydrolipoyllysine-residue succinyltransferase] S-succinyldihydrolipoyllysine <=> Succinyl-CoA + Enzyme N6-(dihydrolipoyl)lysine. Reaction R02570. No gene is listed for this step.
Step 6: Enzyme N6-(dihydrolipoyl)lysine <=> Enzyme N6-(lipoyl)lysine. Reaction R07618. No gene is listed for this step.
- Alternative to steps 4-5: 2-Oxoglutarate <=> Succinyl-CoA. 2 Reduced ferredoxin + Succinyl-CoA + CO2 + 2 H+ <=> 2 Oxidized ferredoxin + 2-Oxoglutarate + CoA (R01197, EC 1.2.7.11, 1.2.7.3). Catalysed by 2-oxoglutarate/2-oxoacid ferredoxin oxidoreductase subunit alpha: oorA (CAV_1133); 2-oxoglutarate/2-oxoacid ferredoxin oxidoreductase subunit beta: oorB (CAV_1132); 2-oxoglutarate ferredoxin oxidoreductase subunit delta: oorD (CAV_1134); 2-oxoglutarate ferredoxin oxidoreductase subunit gamma: oorC (CAV_1131).
Step 7: Succinyl-CoA <=> Succinate. Reaction R00405 or R00432 or R00727 or R10343. No gene is listed for this step.
Step 8: Succinate <=> Fumarate. Quinone + Succinate <=> Hydroquinone + Fumarate (R02164, EC 1.3.5.1). Catalysed by succinate dehydrogenase flavoprotein subunit: frdA (CAV_0913); succinate dehydrogenase iron-sulfur subunit: frdB (CAV_0912); succinate dehydrogenase subunit C: frdC (CAV_0914).
Step 9: Fumarate <=> (S)-Malate. (S)-Malate <=> Fumarate + H2O (R01082, EC 4.2.1.2). Catalysed by fumarate hydratase, class II: fumC (CAV_0269).
Step 10: (S)-Malate => Oxaloacetate. (S)-Malate + NAD+ <=> Oxaloacetate + NADH + H+ (R00342, EC 1.1.1.37). Catalysed by malate dehydrogenase: mdh (CAV_1135). Alternatively: (S)-Malate + Quinone <=> Oxaloacetate + Hydroquinone (R00361, EC 1.1.5.4). Catalysed by malate dehydrogenase (quinone): mqo (CAV_0418).

## Further reactions
- Pyruvate <=> Acetyl-CoA. 2 Reduced ferredoxin + Acetyl-CoA + CO2 + 2 H+ <=> 2 Oxidized ferredoxin + Pyruvate + CoA (R01196, EC 1.2.7.1, 1.2.7.11). Catalysed by 2-oxoglutarate/2-oxoacid ferredoxin oxidoreductase subunit alpha: oorA; 2-oxoglutarate/2-oxoacid ferredoxin oxidoreductase subunit beta: oorB; pyruvate-ferredoxin/flavodoxin oxidoreductase: por (CAV_1619).
- Oxaloacetate => Phosphoenolpyruvate. ATP + Oxaloacetate <=> ADP + Phosphoenolpyruvate + CO2 (R00341, EC 4.1.1.49). Catalysed by phosphoenolpyruvate carboxykinase (ATP): pckA (CAV_0792).
- Pyruvate => Oxaloacetate. ATP + Pyruvate + HCO3- <=> ADP + Orthophosphate + Oxaloacetate (R00344, EC 6.4.1.1). Catalysed by pyruvate carboxylase subunit A: pycA (CAV_1013); pyruvate carboxylase subunit B: pycB (CAV_0791).

## Modules complete in this genome
- Citrate cycle, first carbon oxidation, oxaloacetate => 2-oxoglutarate (M00010)
- Gluconeogenesis, oxaloacetate => fructose-6P (M00003)
- Pyruvate oxidation, pyruvate => acetyl-CoA (M00307)
